MapMan bin: minor CHO metabolism > others;major CHO metabolism > degradation > sucrose > invertases > vacuolar;major CHO metabolism > degradation
Species: Chlamydomonas reinhardtii
Database: MapMan bin assignment (MapMan 3, JGI v5.5)
Parent bin: minor CHO metabolism > others;major CHO metabolism > degradation > sucrose > invertases > vacuolar;major CHO metabolism
Child terms with annotated genes: minor CHO metabolism > others;major CHO metabolism > degradation > sucrose > invertases > vacuolar;major CHO metabolism > degradation > sucrose (2)

minor CHO metabolism > others;major CHO metabolism > degradation > sucrose > invertases > vacuolar;major CHO metabolism > degradation > sucrose (2):
CHLRE_12g488000v5 CHLRE_12g507051v5
